L-methionine biosynthesis via salvage pathway in Rhodotorula toruloides NP11

Class: Amino-acid biosynthesis. Proteins placed by automatic annotation (unreviewed entries).

Sub-pathway: S-methyl-5-thio-alpha-D-ribose 1-phosphate from S-methyl-5'-thioadenosine (phosphorylase route)
Step 1 of 1: S-methyl-5'-thioadenosine phosphorylase (EC 2.4.2.28). Genes: RHTO_05934 (M7WDP6)
  S-methyl-5'-thioadenosine + phosphate = 5-(methylsulfanyl)-alpha-D-ribose 1-phosphate + adenine [RHEA:11852]

Sub-pathway: L-methionine from S-methyl-5-thio-alpha-D-ribose 1-phosphate
Step 2 of 6: methylthioribulose 1-phosphate dehydratase (EC 4.2.1.109). Genes: MDE1 (RHTO_00134, M7X5V2)
  5-(methylsulfanyl)-D-ribulose 1-phosphate = 5-methylsulfanyl-2,3-dioxopentyl phosphate + H2O [RHEA:15549]
Step 5 of 6: acireductone dioxygenase (Ni(2+)-requiring) (EC 1.13.11.53); acireductone dioxygenase (Fe(2+)-requiring) (EC 1.13.11.54). Genes: ADI1 (RHTO_05673, M7XF80)
  1,2-dihydroxy-5-(methylsulfanyl)pent-1-en-3-one + O2 = 3-(methylsulfanyl)propanoate + CO + formate + 2 H(+) [RHEA:14161]
  1,2-dihydroxy-5-(methylsulfanyl)pent-1-en-3-one + O2 = 4-methylsulfanyl-2-oxobutanoate + formate + 2 H(+) [RHEA:24504]
